RNA processing > RNA modification > mRNA polyadenylation > Cleavage Factor I (CF-Im) complex > component CPFS5/CFIm25
Solanum lycopersicum, MapMan bin assignment (MapMan store resource 539)

Identifier: 16.2.2.4.1
Parent bin: RNA processing > RNA modification > mRNA polyadenylation > Cleavage Factor I (CF-Im) complex

Genes assigned to this bin (4):
LOC101249048, LOC101261536, LOC101268418, LOC101268710
